AGORA2 Colibacter massiliensis DSM 103304, a genome-scale metabolic model of Colibacter massiliensis DSM 103304: subsystems with one or two reactions

1. Acylamide aminohydrolase, EC 3.5.1.4
   Benzamide + H2O → benzoate + Ammonium  (cytosol)
   Genes: BQ2674_RS06325
Subsystem: Aminobenzoate degradation

1. 4-carboxymuconolactone decarboxylase, EC 4.1.1.44
   2-Carboxy-2,5-dihydro-5-oxofuran-2-acetate + H+ → 5-Oxo-4,5-dihydrofuran-2-acetate + CO2  (cytosol)
   Genes: BQ2674_RS06260
Subsystem: Benzoate degradation

1. Glutamyl-tRNA synthetase, EC 6.1.1.17
   ATP + L-glutamate + tRNA (Glu) → AMP + L-Glutamyl-tRNA(Glu) + Diphosphate  (cytosol)
   Genes: BQ2674_RS04660 or BQ2674_RS04660
2. Prolyl-tRNA synthetase, EC 6.1.1.15
   ATP + L-proline + tRNA(Pro) → AMP + Diphosphate + L-Prolyl-tRNA(Pro)  (cytosol)
   Genes: BQ2674_RS02565
Subsystem: tRNA Charging

1. GTP Cyclohydrolase I, EC 3.5.4.16
   GTP + H2O → 7,8-dihydroneopterin 3-triphosphate(4-) + Formate + H+  (cytosol)
   Genes: BQ2674_RS04010
Subsystem: Tetrahydrobiopterin metabolism

1. NADH:hydroxylamine oxidoreductase
   H2O + NAD+ + Ammonium ⇌ 2 H+ + Hydroxylamine + NADH  (cytosol)
   Genes: BQ2674_RS06805
Subsystem: Nitrogen metabolism

1. 3-hydroxy-3-(4-methylpent-3-en-1-yl)glutaryl-CoA acetate-lyase
   3-Hydroxy-3-(4-methylpent-3-en-1-yl)glutaryl-CoA ⇌ 7-Methyl-3-oxo-6-octenoyl-CoA + Acetate  (cytosol)
   Genes: BQ2674_RS02485
Subsystem: Geraniol degradation

1. Inorganic Diphosphatase, EC 3.6.1.1
   H2O + Diphosphate → H+ + 2 phosphate  (cytosol)
   Genes: BQ2674_RS03900
Subsystem: Oxidative phosphorylation

1. RE1944, EC 2.3.1.65
   ATP + Lipoate ⇌ lipoyl-AMP(1-) + Diphosphate  (cytosol)
   Genes: BQ2674_RS04880
Subsystem: Lipoate metabolism

1. Selenophosphate Synthase, EC 2.7.9.3
   ATP + H2O + Selenide → AMP + phosphate + Selenophosphate  (cytosol)
   Genes: BQ2674_RS06400
Subsystem: Selenoamino acid metabolism

1. Superoxide Dismutase, EC 1.15.1.1
   2 H+ + 2 superoxide → Hydrogen peroxide + O2  (cytosol)
   Genes: BQ2674_RS04405
Subsystem: ROS detoxification

1. Thioredoxin reductase (EC 1.8.1.9)
   H+ + NADPH + Oxidized thioredoxin ⇌ NADP+ + Reduced thioredoxin  (cytosol)
   Genes: BQ2674_RS00780
Subsystem: Sulfur metabolism

1. ATP:Pantothenate 4-Phosphotransferase, EC 2.7.1.33
   N-[(R)-pantothenoyl]-L-cysteinate + ATP ⇌ N-((R)-4-Phosphopantothenoyl)-L-cysteine + ADP + H+  (cytosol)
   Genes: BQ2674_RS05045
Subsystem: CoA catabolism